RNA polymerase in Candidatus Endoriftia persephone

Genome GCF_023733635.1 (Gammaproteobacteria); 8 of 16 orthologous groups present.

- RpoA, DNA-directed RNA polymerase, alpha subunit/40 kD subunit (COG0202): L0Y14_RS01895 (WP_005960941.1, 332 aa)
- RpoB, DNA-directed RNA polymerase, beta subunit/140 kD subunit (COG0085): L0Y14_RS01735 (WP_005965394.1, 1358 aa)
- RpoC, DNA-directed RNA polymerase, beta' subunit/160 kD subunit (COG0086): L0Y14_RS01740 (WP_006475792.1, 1404 aa)
- RpoD, DNA-directed RNA polymerase, sigma subunit (sigma70/sigma32) (COG0568): L0Y14_RS02170 (WP_005958575.1, 282 aa), L0Y14_RS04680 (WP_006475224.1, 275 aa), L0Y14_RS11655 (WP_006473994.1, 603 aa)
- RpoE, DNA-directed RNA polymerase specialized sigma subunit, sigma24 family (COG1595): L0Y14_RS07525 (WP_006475651.1, 184 aa), L0Y14_RS08085 (WP_006474411.1, 192 aa), L0Y14_RS08415 (WP_006473854.1, 243 aa), L0Y14_RS11870 (WP_005963052.1, 194 aa), L0Y14_RS13840 (WP_006474763.1, 177 aa)
- RpoN, DNA-directed RNA polymerase specialized sigma subunit, sigma54 homolog (COG1508): L0Y14_RS15520 (WP_005959861.1, 491 aa)
- RpoZ, DNA-directed RNA polymerase, subunit K/omega (COG1758): L0Y14_RS14570 (WP_005965946.1, 87 aa)
- FliA, DNA-directed RNA polymerase specialized sigma subunit (COG1191): L0Y14_RS12325 (WP_005959693.1, 249 aa)
Not found in this genome: RpoE (COG3343), RpoEps (COG5503), RpoF (COG1460), RPB5 (COG2012), RPB7 (COG1095), RPB9 (COG1594), RPB11 (COG1761), RPC10 (COG1996)
